Organism: Phyllobacterium trifolii. Proteins placed by automatic annotation (unreviewed entries).

Sub-pathway: CDP-diacylglycerol from sn-glycerol 3-phosphate
Step 3 of 3: phosphatidate cytidylyltransferase (EC 2.7.7.41). Genes: FHS21_004459 (A0A839UAR3)
  a 1,2-diacyl-sn-glycero-3-phosphate + CTP + H(+) = a CDP-1,2-diacyl-sn-glycerol + diphosphate [RHEA:16229]

Pathway: CDP-diacylglycerol biosynthesis (phospholipid metabolism) in Phyllobacterium trifolii.
